Organism: Streptomyces echinatus. Proteins placed by automatic annotation (unreviewed entries).

Member: 2-phospho-L-lactate transferase (EC 2.7.8.28). Genes: fbiA (FHS34_003583, A0A7W9PU97)
  enolpyruvoyl-2-diphospho-5'-guanosine + 7,8-didemethyl-8-hydroxy-5-deazariboflavin = dehydro coenzyme F420-0 + GMP + H(+) [RHEA:27510]
Member: phosphoenolpyruvate guanylyltransferase (EC 2.7.7.105). Genes: fbiD (FHS34_005708, A0A7W9PYC8)
  phosphoenolpyruvate + GTP + H(+) = enolpyruvoyl-2-diphospho-5'-guanosine + diphosphate [RHEA:30519]
Member: coenzyme F420-1:gamma-L-glutamate ligase (EC 6.3.2.34); coenzyme F420-0:L-glutamate ligase (EC 6.3.2.31); dehydro coenzyme F420 reductase (EC 1.3.8.17). Genes: fbiB (FHS34_003582, A0A7W9PUY2)
  oxidized coenzyme F420-1 + GTP + L-glutamate = oxidized coenzyme F420-2 + GDP + phosphate + H(+) [RHEA:30523]
  oxidized coenzyme F420-0 + GTP + L-glutamate = oxidized coenzyme F420-1 + GDP + phosphate + H(+) [RHEA:30555]
  oxidized coenzyme F420-0 + FMN + H(+) = dehydro coenzyme F420-0 + FMNH2 [RHEA:60360]

Pathway: coenzyme F420 biosynthesis (cofactor biosynthesis) in Streptomyces echinatus.
